Xanthomonas oryzae pv. oryzicola BLS256

Carbohydrate-active enzymes of this genome, by CAZy family (locus or protein name [GenBank protein]).
Taxonomy ID: 383407
Lineage: cellular organisms; Bacteria; Pseudomonadati; Pseudomonadota; Gammaproteobacteria; Lysobacterales; Lysobacteraceae; Xanthomonas; Xanthomonas oryzae; Xanthomonas oryzae pv. oryzicola
Glycoside Hydrolases (GH) in 85 proteins; GlycosylTransferases (GT) in 40 proteins; Polysaccharide Lyases (PL) in 4 proteins; Carbohydrate Esterases (CE) in 6 proteins; Carbohydrate-Binding Modules (CBM) in 14 proteins

GH2
  XOC_3260 [AEQ97354.1]
  XOC_0755 [AEQ94962.1]
GH3
  XOC_0552 [AEQ94766.1]
  XOC_3172 [AEQ97270.1]
  XOC_2177 [AEQ96316.1]
  XOC_4466 [AEQ98526.1]
  XOC_3261 [AEQ97355.1]
  XOC_3039 [AEQ97138.1]
GH5
  XOC_0051 [AEQ94313.1]
  XOC_0053 [AEQ94315.1]
  XOC_0050 [AEQ94312.1]
  XOC_2180 [AEQ96320.1]
  XOC_0672 (fragment) [AEQ94880.1]
GH5+CBM2
  XOC_0671 (fragment) [AEQ94879.1]
GH5+CBM63
  XOC_0642 [AEQ94851.1]
GH6
  XOC_0643 (fragment) [AEQ94852.1]
  XOC_0644 (fragment) [AEQ94853.1]
  XOC_0645 (fragment) [AEQ94854.1]
GH10
  XOC_4582 [AEQ98639.1]
  XOC_4580 (fragment) [AEQ98637.1]
  XOC_4581 (fragment) [AEQ98638.1]
GH13
  XOC_3758 [AEQ97848.1]
  XOC_0249 [AEQ94488.1]
  XOC_4413 (TreY) [AEQ98479.1]
  XOC_0250 [AEQ94489.1]
GH15
  XOC_0441 [AEQ94677.1]
  XOC_3488 [AEQ97582.1]
GH18
  XOC_3258 [AEQ97352.1]
GH19
  XOC_1336 [AEQ95521.1]
GH20
  XOC_3259 [AEQ97353.1]
GH23
  XOC_2035 [AEQ96183.1]
  XOC_3822 [AEQ97912.1]
GH23+CBM50
  XOC_2965 [AEQ97065.1]
  XOC_1141 [AEQ95332.1]
GH28
  XOC_2128 [AEQ96274.1]
GH29
  XOC_3257 [AEQ97351.1]
  XOC_3203 [AEQ97299.1]
GH30
  XOC_0986 (fragment) [AEQ95192.1]
  XOC_0987 (fragment) [AEQ95193.1]
GH31
  XOC_2156 (fragment) [AEQ96297.1]
  XOC_2157 (fragment) [AEQ96298.1]
GH33
  XOC_3278 [AEQ97372.1]
GH35
  XOC_3273 [AEQ97367.1]
  XOC_1916 (fragment) [AEQ96070.1]
  XOC_1918 (fragment) [AEQ96072.1]
  XOC_1919 (fragment) [AEQ96073.1]
GH37
  XOC_0659 (TreA) [AEQ94867.1]
GH43
  XOC_4575 [AEQ98632.1]
  XOC_1929 [AEQ96083.1]
  XOC_3428 (fragment) [AEQ97522.1]
GH43+CBM91
  XOC_4467 [AEQ98527.1]
GH51
  XOC_3426 [AEQ97520.1]
GH53+GH2
  XOC_3201 (fragment) [AEQ97297.1]
GH67
  XOC_4470 [AEQ98530.1]
GH73
  XOC_2377 (FlgJ) [AEQ96510.1]
GH77
  XOC_4414 (MalQ) [AEQ98480.1]
GH84
  XOC_4258 [AEQ98331.1]
GH89
  XOC_0756 [AEQ94963.1]
GH92
  XOC_3271 [AEQ97365.1]
GH94
  XOC_0356 [AEQ94593.1]
GH95
  XOC_2159 [AEQ96300.1]
GH98+CBM35
  XOC_0882 (fragment) [AEQ95088.1]
GH103
  XOC_0719 (MltB) [AEQ94927.1]
  XOC_0225 [AEQ94472.1]
  XOC_4076 [AEQ98155.1]
GH104
  XOC_2764 [AEQ96872.1]
GH113
  XOC_3782 [AEQ97872.1]
GH115
  XOC_0357 [AEQ94594.1]
GH121
  XOC_1928 [AEQ96082.1]
GH125
  XOC_3270 [AEQ97364.1]
GH144
  XOC_2706 [AEQ96815.1]
GH146
  XOC_1936 [AEQ96089.1]
GH158
  XOC_0858 [AEQ95064.1]
GH186
  XOC_4653 [AEQ98710.1]
GHnc
  XOC_4430 (Hpa2) [AEQ98496.1]
  XOC_2062 [AEQ96210.1]
  XOC_1179 [AEQ95368.1]
  XOC_0720 [AEQ94928.1]
GT2
  XOC_4227 [AEQ98303.1]
  XOC_3786 [AEQ97876.1]
  XOC_0435 [AEQ94671.1]
  XOC_0678 [AEQ94886.1]
  XOC_3784 [AEQ97874.1]
  XOC_4129 [AEQ98207.1]
  XOC_0765 [AEQ94972.1]
  XOC_3227 [AEQ97322.1]
  XOC_2823 [AEQ96930.1]
  XOC_3989 [AEQ98077.1]
GT2+GT2
  XOC_2354 [AEQ96488.1]
GT2+GTnc
  XOC_3315 [AEQ97409.1]
GT4
  XOC_3731 [AEQ97821.1]
  XOC_1873 (GumH) [AEQ96031.1]
  XOC_1112 [AEQ95312.1]
  XOC_2817 [AEQ96924.1]
  XOC_2816 (fragment) [AEQ96923.1]
GT5
  XOC_4417 [AEQ98483.1]
GT9
  XOC_1149 [AEQ95340.1]
GT19
  XOC_3083 (LpxB) [AEQ97181.1]
GT20
  XOC_3489 [AEQ97583.1]
GT25
  XOC_0313 [AEQ94550.1]
GT26
  XOC_1878 (GumM) [AEQ96036.1]
GT28
  XOC_0843 (MurG) [AEQ95049.1]
GT30
  XOC_3727 [AEQ97817.1]
GT32
  XOC_1951 [AEQ96104.1]
GT41
  XOC_0996 [AEQ95202.1]
GT51
  XOC_3641 (Pbp1A) [AEQ97731.1]
  XOC_3314 (MrcB) [AEQ97408.1]
  XOC_3228 (MtgA) [AEQ97324.1]
GT70
  XOC_1876 (GumK) [AEQ96034.1]
GT83
  XOC_1285 [AEQ95472.1]
GT94
  XOC_1874 (GumI) [AEQ96032.1]
GT119
  XOC_0842 (FtsW) [AEQ95048.1]
  XOC_0715 (MrdB) [AEQ94923.1]
GT121
  XOC_4130 [AEQ98208.1]
  XOC_3730 [AEQ97820.1]
GTnc
  XOC_3793 [AEQ97883.1]
  XOC_0790 [AEQ94997.1]
PL1
  XOC_3823 (PeL) [AEQ97913.1]
PL4
  XOC_3774 [AEQ97864.1]
PL9
  XOC_2505 (fragment) [AEQ96624.1]
  XOC_2506 (fragment) [AEQ96625.1]
CE4
  XOC_4628 [AEQ98685.1]
CE4+GH153
  XOC_0766 [AEQ94973.1]
CE9
  XOC_0763 (NagA) [AEQ94970.1]
CE11
  XOC_0850 (LpxC) [AEQ95056.1]
CE12
  XOC_0258 [AEQ94497.1]
CE20
  XOC_4469 [AEQ98529.1]
CBM32
  XOC_2702 [AEQ96811.1]
CBM48+GH13
  XOC_3526 (GlgX) [AEQ97620.1]
  XOC_4411 (GlgX) [AEQ98477.1]
  XOC_4415 (TreZ) [AEQ98481.1]
  XOC_0251 (GlgB) [AEQ94490.1]
  XOC_4416 (GlgB) [AEQ98482.1]
CBM50
  XOC_4135 [AEQ98213.1]
  XOC_2785 [AEQ96892.1]